A KEGG organism pathway
Organism: Brevundimonas vitis (Prokaryotes > Bacteria > Alphaproteobacteria > Brevundimonas)
The steps and any description are KEGG's general ones. This genome's genes are matched to them by orthology.

## Genes
* JIP62_06450: amino acid racemase [K01779; EC 5.1.1.13]

This pathway is Nonribosomal peptide structures - Brevundimonas vitis.
KEGG pathway bvit01054
Class: Metabolism > Metabolism of terpenoids and polyketides
